Organism: Sus scrofa

Ligands in cell-cell communication lists:
1. PMCH: listed by ConnectomeDB2025; inferred from the human pair; PMID 10421367, 10421368, 11375253, 11478907, 11839762

Receptor: MCHR1
Protein name: Melanin-concentrating hormone receptor 1